Organism: Amborella trichopoda
Source: MapMan bin assignment (PLAZA 5.0)

Genes assigned to this bin (1):
- ATR0618G105

MapMan bin: RNA processing > RNA 5'-end capping > CBP80-CBP20 mRNA Cap-Binding complex (CBC) > component CBP80
Identifier: 16.1.3.1
Parent bin: RNA processing > RNA 5'-end capping > CBP80-CBP20 mRNA Cap-Binding complex (CBC)
